Arsenic uptake and detoxification

Organism: Selaginella moellendorffii
Source: Plant Reactome R-SMO-9618218; GO: arsenate ion transmembrane transport (GO:1901684)

Inferred computationally, by protein orthology, from the curated rice pathway; names of forms and residue numbers follow that pathway's proteins.

Parent pathway: Response to heavy metals

Steps (the source gives no order; links and order are inferred where one step's product is used by another), forming a cycle whose starting point here is arbitrary:

Step 1: Arsenite export Lsi2
Equation: arsenite(3-) [cytosol] → arsenite(3-) [extracellular region]
Catalysed by: Homologues of Lsi2 [plasma membrane], arsenite transmembrane transporter activity
Where:
  Homologues of Lsi2 = any of LOC9644083, LOC9644084, LOC9651308, LOC9644034, LOC9636801, LOC9637458
Next: step 2, step 3

Step 2: Arsenite import by aquaporins
Equation: arsenite(3-) [extracellular region] → arsenite(3-) [cytosol]
Catalysed by: Aquaporins [plasma membrane], arsenite transmembrane transporter activity
Where:
  Aquaporins = any of Homologues of Lsi1, Homologues of NIP3;1
  Homologues of Lsi1 = any of LOC9658136, LOC9652575
  Homologues of NIP3;1 = any of LOC9637754, LOC9649354, LOC9643027, SELMODRAFT_105221, LOC9654951, LOC9636933, LOC9655132
Next: step 1

Step 3: Arsenite import by NRAMP1
Equation: arsenite(3-) [extracellular region] → arsenite(3-) [cytosol]
Catalysed by: Homologues of NRAMP1 [plasma membrane], arsenite transmembrane transporter activity
Where:
  Homologues of NRAMP1 = any of LOC9633711, LOC9653087, LOC9638265, LOC9652403, LOC9633708, LOC9662591, LOC9653080, LOC9653084
Next: step 1

Step 4: DMAA import
Equation: DMAA [extracellular region] → DMAA [cytosol]
Catalysed by: Homologues of Lsi1 [plasma membrane], obsolete inorganic molecular entity transmembrane transporter activity
Where:
  DMAA = dimethylarsinic acid

Step 5: MMAA import
Equation: MMAA [extracellular region] → MMAA [cytosol]
Where:
  MMAA = methylarsonic acid

Participating genes (23): LOC9633708, LOC9633711, LOC9636801, LOC9636933, LOC9637458, LOC9637754, LOC9638265, LOC9643027, LOC9644034, LOC9644083, LOC9644084, LOC9649354, LOC9651308, LOC9652403, LOC9652575, LOC9653080, LOC9653084, LOC9653087, LOC9654951, LOC9655132, LOC9658136, LOC9662591, SELMODRAFT_105221